Pathway: Ascorbate and aldarate metabolism - Alkalicella caledoniensis
KEGG pathway acae00053
Organism: Alkalicella caledoniensis (Prokaryotes > Bacteria > Clostridia > Alkalicella)
Derived from the reference map by orthology, which does not show that the pathway is active here.
Class: Metabolism > Carbohydrate metabolism

Reactions:
- UDP-glucose => UDP-glucuronate. UDP-glucose + H2O + 2 NAD+ <=> UDP-glucuronate + 2 NADH + 2 H+ (R00286, EC 1.1.1.22). Catalysed by UDPglucose 6-dehydrogenase: HYG86_00725.
- Ascorbate => L-Ascorbate 6-phosphate. Protein N(pi)-phospho-L-histidine + Ascorbate <=> Protein histidine + L-Ascorbate 6-phosphate (R07671, EC 2.7.1.194). Catalysed by ascorbate PTS system EIIB component: HYG86_14015, HYG86_14205; ascorbate PTS system EIIC component: HYG86_14020, HYG86_14210.
